# ATP-dependent chromatin remodeling - Crocuta crocuta (spotted hyena)
KEGG pathway ccru03082
Organism: Crocuta crocuta (spotted hyena) (Eukaryotes > Animals > Mammals > Carnivora)
Genes are placed on KEGG's reference pathway by orthology. The organism may not use every step.
Only part of this genome's gene assignments is listed here.
Class: Genetic Information Processing > Chromosome

## Genes
* POLE3 (144236264): DNA polymerase epsilon subunit 3 [K02326; EC 2.7.7.7]
* RUVBL1 (144233826): RuvB-like protein 1 [K04499; EC 5.6.2.4]
* UCHL5 (144228203): ubiquitin carboxyl-terminal hydrolase L5 [K05610; EC 3.4.19.12]
* ACTG1 (144224458): actin beta/gamma 1 [K05692]
* ACTB (144227174): actin beta/gamma 1 [K05692]
* HDAC1 (144231130): histone deacetylase 1/2 [K06067; EC 3.5.1.98]
* HDAC2 (144244701): histone deacetylase 1/2 [K06067; EC 3.5.1.98]
* TRRAP (144227227): transformation/transcription domain-associated protein [K08874]
* YY2 (144236849): transcription factor YY [K09201]
* YY1 (144245515): transcription factor YY [K09201]
* RBBP4 (144235868): histone-binding protein RBBP4 [K10752]
* KAT5 (144227978): histone acetyltransferase HTATIP [K11304; EC 2.3.1.48]
* EP400 (144231176): E1A-binding protein p400 [K11320; EC 5.6.2.-]
* 144235223: bromodomain-containing protein 8 [K11321]
* DMAP1 (144221549): DNA methyltransferase 1-associated protein 1 [K11324]
* MORF4L2 (144218419): mortality factor 4-like protein 2 [K11342]
* MBD2 (144242592): methyl-CpG-binding domain protein 2 [K11590]
* SMARCA2 (144227611): SWI/SNF-related matrix-associated actin-dependent regulator of chromatin subfamily A member 2/4 [K11647; EC 5.6.2.-]
* SMARCA4 (144234585): SWI/SNF-related matrix-associated actin-dependent regulator of chromatin subfamily A member 2/4 [K11647; EC 5.6.2.-]
* SMARCB1 (144216534): SWI/SNF-related matrix-associated actin-dependent regulator of chromatin subfamily B member 1 [K11648]
* SMARCC2 (144226115): SWI/SNF-related matrix-associated actin-dependent regulator of chromatin subfamily C [K11649]
* SMARCC1 (144242223): SWI/SNF-related matrix-associated actin-dependent regulator of chromatin subfamily C [K11649]
* SMARCD1 (144222750): SWI/SNF-related matrix-associated actin-dependent regulator of chromatin subfamily D [K11650]
* SMARCD3 (144229510): SWI/SNF-related matrix-associated actin-dependent regulator of chromatin subfamily D [K11650]
* SMARCD2 (144245045): SWI/SNF-related matrix-associated actin-dependent regulator of chromatin subfamily D [K11650]
* ARID1B (144224219): AT-rich interactive domain-containing protein 1 [K11653]
* ARID1A (144241331): AT-rich interactive domain-containing protein 1 [K11653]
* SMARCA5 (144224844): SWI/SNF-related matrix-associated actin-dependent regulator of chromatin subfamily A member 5 [K11654; EC 5.6.2.-]
* BAZ1A (144235652): bromodomain adjacent to zinc finger domain protein 1A [K11655]
* RSF1 (144234268): remodeling and spacing factor 1 [K11657]
* BAZ1B (144242840): bromodomain adjacent to zinc finger domain protein 1B [K11658]
* SRCAP (144228519): helicase SRCAP/SWR1 [K11661; EC 5.6.2.-]
* ACTR6 (144238433): actin-related protein 6 [K11662]
* ZNHIT1 (144242926): zinc finger HIT domain-containing protein 1 [K11663]
* INO80 (144231958): chromatin-remodeling ATPase INO80 [K11665; EC 5.6.2.-]
* INO80D (144236542): INO80 complex subunit D [K11668]
* ACTR8 (144219417): actin-related protein 8 [K11673]
* MCRS1 (144222737): microspherule protein 1 [K11674]
* SMARCA1 (144233309): SWI/SNF-related matrix-associated actin-dependent regulator of chromatin subfamily A member 1 [K11727; EC 5.6.2.-]
* 144222951: AT-rich interactive domain-containing protein 2 [K11765]
* DPF2 (144227967): zinc finger protein ubi-d4 [K13196]
* SS18L1 (144225606): protein SSXT [K15623]
* SS18 (144243061): protein SSXT [K15623]
* BRD9 (144219466): bromodomain-containing protein 9 [K22184]
* DPF3 (144220539): zinc finger protein neuro-d4/cer-d4 [K22198]
* DPF1 (144239697): zinc finger protein neuro-d4/cer-d4 [K22198]
* GATAD2B (144231603): transcriptional repressor p66 [K23194]
* GATAD2A (144242165): transcriptional repressor p66 [K23194]
* CECR2 (144227557): cat eye syndrome critical region protein 2 [K25830]
